Organism: Phaeoacremonium minimum UCRPA7. Proteins placed by automatic annotation (unreviewed entries).

Member: succinate-semialdehyde dehydrogenase (NAD(+)) (EC 1.2.1.24); succinate-semialdehyde dehydrogenase [NAD(P)(+)] (EC 1.2.1.16); succinate-semialdehyde dehydrogenase (NADP(+)) (EC 1.2.1.79). Genes: UCRPA7_5912 (R8BH02)
  succinate semialdehyde + NAD(+) + H2O = succinate + NADH + 2 H(+) [RHEA:13217]
  succinate semialdehyde + NADP(+) + H2O = succinate + NADPH + 2 H(+) [RHEA:13213]

Pathway: 4-aminobutanoate degradation (amino-acid degradation) in Phaeoacremonium minimum UCRPA7.
